One subsystem of EMBL GEMs Bacillus oryziterrae ZYK, a genome-scale metabolic model of Bacillus oryziterrae ZYK: 3 reactions and 2 genes.
The model file names no subsystems; reactions are grouped by the subsystem or pathway that their identifiers have in BiGG, VMH, KEGG or MetaCyc, so a group may be only a fragment of its pathway.

1. Dihydroneopterin aldolase
   Dihydroneopterin → Glycolaldehyde + 2 Amino 4 hydroxy 6 hydroxymethyl 7 8 dihydropteridine  (cytosol)
   Genes: WP_017754944.1

2. Dihydropteroate synthase
   4-Aminobenzoate + 2 Amino 4 hydroxy 6 hydroxymethyl 7 8 dihydropteridine → Dihydropteroate + H2O  (cytosol)
   Genes: WP_017754943.1

3. PABB, EC 2.6.1.85
   Chorismate + Ammonium → 4-amino-4-deoxychorismate + H2O  (cytosol)

Genes: WP_017754944.1, WP_017754943.1

Subsystem: Folate biosynthesis